Protein neddylation in Malassezia globosa CBS 7966

Class: Protein modification. Proteins placed by automatic annotation (unreviewed entries).

Other members. Genes: MGL_0174 (A8PS16), MGL_1219 (A8PWU3)
